L-phenylalanine degradation in Actinocorallia herbida

Class: Amino-acid degradation. Proteins placed by automatic annotation (unreviewed entries).

Other members. Genes: EDD29_2122 (A0A3N1CTP7)
